L-threonine biosynthesis in Anaerocolumna jejuensis DSM 15929

Class: Amino-acid biosynthesis. Proteins placed by automatic annotation (unreviewed entries).

Sub-pathway: L-threonine from L-aspartate
Step 1 of 5: aspartate kinase (EC 2.7.2.4). Genes: SAMN02745136_00752 (A0A1M6LX47), SAMN02745136_01618 (A0A1M6PJ38), SAMN02745136_05304 (A0A1M7C103)
  L-aspartate + ATP = 4-phospho-L-aspartate + ADP [RHEA:23776]
Step 3 of 5: homoserine dehydrogenase (EC 1.1.1.3). Genes: SAMN02745136_05306 (A0A1M7C0X2)
  L-homoserine + NADP(+) = L-aspartate 4-semialdehyde + NADPH + H(+) [RHEA:15761]
